Fatty acid degradation - Acetobacterium wieringae
KEGG pathway awi00071
Organism: Acetobacterium wieringae (Prokaryotes > Bacteria > Clostridia > Acetobacterium)
Genes are placed on KEGG's reference pathway by orthology. The organism may not use every step.
Only part of this genome's gene assignments is listed here.
Class: Metabolism > Lipid metabolism

[Reactions]
* Primary alcohol <=> Aldehyde. Primary alcohol + NAD+ <=> Aldehyde + NADH + H+ (R00623, EC 1.1.1.1). Catalysed by alcohol dehydrogenase: CHL1_000991, CHL1_003032.
